L-homocysteine biosynthesis in Halogeometricum rufum

Class: Amino-acid biosynthesis. Proteins placed by automatic annotation (unreviewed entries).

Sub-pathway: L-homocysteine from S-adenosyl-L-homocysteine
Step 1 of 1: adenosylhomocysteinase (EC 3.13.2.1). Genes: ahcY (SAMN04487947_0295, A0A1I6FZC7)
  S-adenosyl-L-homocysteine + H2O = L-homocysteine + adenosine [RHEA:21708]
